LPS lipid A biosynthesis in Erwinia typographi

Class: Bacterial outer membrane biogenesis. Proteins placed by automatic annotation (unreviewed entries).

Member: glucosamine-1-phosphate N-acetyltransferase (EC 2.3.1.157); UDP-N-acetylglucosamine diphosphorylase (EC 2.7.7.23). Genes: glmU (NG99_24145, A0A0A3YJX5)
  alpha-D-glucosamine 1-phosphate + acetyl-CoA = N-acetyl-alpha-D-glucosamine 1-phosphate + CoA + H(+) [RHEA:13725]
  N-acetyl-alpha-D-glucosamine 1-phosphate + UTP + H(+) = UDP-N-acetyl-alpha-D-glucosamine + diphosphate [RHEA:13509]
